7-cyano-7-deazaguanine biosynthesis in Halomicrobium mukohataei DSM 12286

Class: Purine metabolism. Proteins placed by automatic annotation (unreviewed entries).

Member: 7-carboxy-7-deazaguanine synthase (EC 4.3.99.3). Genes: queE (Hmuk_0591, C7NZ37)
  6-carboxy-5,6,7,8-tetrahydropterin + H(+) = 7-carboxy-7-carbaguanine + NH4(+) [RHEA:27974]
Member: 7-cyano-7-deazaguanine synthase (EC 6.3.4.20). Genes: queC (Hmuk_0593, C7NZ39)
  7-carboxy-7-carbaguanine + NH4(+) + 2 ATP = 7-cyano-7-carbaguanine + 2 AMP + 2 diphosphate + 2 H(+) [RHEA:27982]
